Organism: Candidatus Thiomargarita nelsonii. Proteins placed by automatic annotation (unreviewed entries).

Sub-pathway: 5-phospho-alpha-D-ribose 1-diphosphate from D-ribose 5-phosphate (route I)
Step 1 of 1: ribose-phosphate diphosphokinase (EC 2.7.6.1). Genes: prs (PN36_21740, A0A0A6PJH3)
  D-ribose 5-phosphate + ATP = 5-phospho-alpha-D-ribose 1-diphosphate + AMP + H(+) [RHEA:15609]

Pathway: 5-phospho-alpha-D-ribose 1-diphosphate biosynthesis (metabolic intermediate biosynthesis) in Candidatus Thiomargarita nelsonii.
